Glutathione metabolism in Faunimonas pinastri

Class: Sulfur metabolism. Proteins placed by automatic annotation (unreviewed entries).

Member: glutathione gamma-glutamate hydrolase (EC 3.4.19.13); gamma-glutamyltransferase (EC 2.3.2.2). Genes: SAMN05216548_10669 (A0A1H9HKT4)
  glutathione + H2O = L-cysteinylglycine + L-glutamate [RHEA:28807]
  an N-terminal (5-L-glutamyl)-[peptide] + an alpha-amino acid = 5-L-glutamyl amino acid + an N-terminal L-alpha-aminoacyl-[peptide] [RHEA:23904]
  an S-substituted glutathione + H2O = an S-substituted L-cysteinylglycine + L-glutamate [RHEA:59468]
